Histidine metabolism in Caulobacter vibrioides T5M6
Subsystem of EMBL GEMs Caulobacter vibrioides T5M6, a genome-scale metabolic model of Caulobacter vibrioides T5M6. It holds 15 reactions and 19 genes.
The model file names no subsystems; reactions are grouped by the subsystem or pathway that their identifiers have in BiGG, VMH, KEGG or MetaCyc, so a group may be only a fragment of its pathway.

reaction | equation | compartment | EC | gene rule | PMID
Phosphoribosylpyrophosphate synthetase | ATP + Alpha-D-Ribose 5-phosphate ⇌ AMP + H+ + 5-Phospho-alpha-D-ribose 1-diphosphate | cytosol | 2.7.6.1 | WP_058347074.1 | -
ATP phosphoribosyltransferase | ATP + 5-Phospho-alpha-D-ribose 1-diphosphate → Diphosphate + 1-(5-Phosphoribosyl)-ATP | cytosol | 2.4.2.17 | WP_058347326.1 | -
Phosphoribosyl-ATP pyrophosphatase | H2O + 1-(5-Phosphoribosyl)-ATP → H+ + Diphosphate + 1-(5-Phosphoribosyl)-AMP | cytosol | 3.6.1.31 | WP_058347122.1 or WP_058350105.1 | -
Phosphoribosyl-AMP cyclohydrolase | H2O + 1-(5-Phosphoribosyl)-AMP → 1-(5-Phosphoribosyl)-5-[(5-phosphoribosylamino)methylideneamino]imidazole-4-carboxamide | cytosol | 3.5.4.19 | WP_058350105.1 | -
1-(5-phosphoribosyl)-5-[(5-phosphoribosylamino)methylideneamino)imidazole-4-carboxamide isomerase | 1-(5-Phosphoribosyl)-5-[(5-phosphoribosylamino)methylideneamino]imidazole-4-carboxamide ⇌ 5-[(5-phospho-1-deoxyribulos-1-ylamino)methylideneamino]-1-(5-phosphoribosyl)imidazole-4-carboxamide | cytosol | 5.3.1.16 | WP_058347160.1 | -
Imidazole-glycerol-3-phosphate synthase | L-Glutamine + 5-[(5-phospho-1-deoxyribulos-1-ylamino)methylideneamino]-1-(5-phosphoribosyl)imidazole-4-carboxamide → 5-Amino-1-(5-Phospho-D-ribosyl)imidazole-4-carboxamide + D-erythro-1-(Imidazol-4-yl)glycerol 3-phosphate + L-Glutamate + H+ | cytosol | 4.1.3.- | WP_058347121.1 or (WP_058347120.1 and WP_058347121.1) | -
Imidazoleglycerol-phosphate dehydratase | D-erythro-1-(Imidazol-4-yl)glycerol 3-phosphate → H2O + 3-(Imidazol-4-yl)-2-oxopropyl phosphate | cytosol | 4.2.1.19 | WP_058347119.1 | -
Histidinol-phosphate transaminase | L-Glutamate + 3-(Imidazol-4-yl)-2-oxopropyl phosphate → 2-Oxoglutarate + L-Histidinol phosphate | cytosol | 2.6.1.9 | WP_058346739.1 | -
Histidinol-phosphatase | H2O + L-Histidinol phosphate → L-Histidinol + Phosphate | cytosol | 3.1.3.15 | WP_058347119.1 or WP_058349757.1 | -
Histidinol dehydrogenase | H2O + L-Histidinol + 2 NAD+ → 3 H+ + L-Histidine + 2 NADH | cytosol | 1.1.1.23 | WP_058347892.1 or WP_058350186.1 | -
Histidase r | L-Histidine → Ammonium + Urocanate | cytosol | 4.3.1.3 | WP_058346567.1 or WP_082656589.1 | -
Urocanase | H2O + Urocanate → 4-Imidazolone-5-propanoate | cytosol | 4.2.1.49 | WP_058346632.1 | -
Imidazolonepropionase | H2O + 4-Imidazolone-5-propanoate → H+ + N-Formimidoyl-L-glutamate | cytosol | 3.5.2.7 | WP_058346566.1 or WP_058350325.1 | -
FORGLUIH | 2 H+ + H2O + N-Formimidoyl-L-glutamate → Ammonia + N-Formyl-L-glutamate | cytosol | 3.5.3.13 | WP_082656454.1 | -
N-Formyl-L-glutamate amidohydrolase | H2O + N-Formyl-L-glutamate → Formate + L-Glutamate + 2 H+ | cytosol | 3.5.1.68 | WP_058346568.1 | -